Oxidative phosphorylation in Fictibacillus arsenicus

Class: Energy metabolism. Proteins placed by automatic annotation (unreviewed entries).

Member: cytochrome-c oxidase (EC 7.1.1.9). Genes: ABE41_009025 (A0A1B1Z3X7)
  4 Fe(II)-[cytochrome c] + O2 + 8 H(+)(in) = 4 Fe(III)-[cytochrome c] + 2 H2O + 4 H(+)(out) [RHEA:11436]
Member. Genes: ABE41_002075 (A0A1B1Z024)
  2 a quinol + O2 = 2 a quinone + 2 H2O [RHEA:55376]
